One subsystem of EMBL GEMs Tranquillimonas alkanivorans DSM 19547, a genome-scale metabolic model of Tranquillimonas alkanivorans DSM 19547: 7 reactions and 6 genes.
The model file names no subsystems; reactions are grouped by the subsystem or pathway that their identifiers have in BiGG, VMH, KEGG or MetaCyc, so a group may be only a fragment of its pathway.

1. 3  nucleotidase  3  AMP, EC 3.1.3.6
   H2O + 3'-AMP → Adenosine + Phosphate  (cytosol)
   Genes: WP_093417731.1

2. 3  nucleotidase  3  UMP, EC 3.1.3.6
   H2O + 3'-UMP → Phosphate + Uridine  (cytosol)
   Genes: WP_093417731.1

3. 3  nucleotidase  3  cMP, EC 3.1.3.6
   H2O + 3'-cmp → Cytidine + Phosphate  (cytosol)
   Genes: WP_093417731.1

4. 3  nucleotidase  guanosine 3  phosphate, EC 3.1.3.6
   H2O + 3'-GMP → Guanosine + Phosphate  (cytosol)
   Genes: WP_093417731.1

5. Phosphoribosylformylglycinamidine synthase, EC 6.3.5.3
   ATP + N2-Formyl-N1-(5-phospho-D-ribosyl)glycinamide + L-Glutamine + H2O → ADP + 2-(Formamido)-N1-(5-phospho-D-ribosyl)acetamidine + L-Glutamate + 2 H+ + Phosphate  (cytosol)
   Genes: WP_093421805.1 and WP_093421917.1 and WP_093421923.1

6. Phosphoribosylaminoimidazole synthetase, EC 6.3.3.1
   ATP + 2-(Formamido)-N1-(5-phospho-D-ribosyl)acetamidine → ADP + 5-amino-1-(5-phospho-D-ribosyl)imidazole + H+ + Phosphate  (cytosol)
   Genes: WP_093421954.1

7. Uricase, EC 1.7.3.3
   2 H2O + O2 + Urate → Allantoin + CO2 + Hydrogen peroxide  (cytosol)
   Genes: WP_093419313.1

Subsystem: Nucleotides and nucleic acids